# Peroxisome - Sphingopyxis granuli
KEGG pathway sgi04146
Organism: Sphingopyxis granuli (Prokaryotes > Bacteria > Alphaproteobacteria > Sphingopyxis)
Genes are placed on KEGG's reference pathway by orthology. The organism may not use every step.
Class: Cellular Processes > Transport and catabolism

Genes
  icd (SGRAN_2768): Isocitrate dehydrogenase NADP [K00031; EC 1.1.1.42]
  yngG (SGRAN_0442): Hydroxymethylglutaryl-CoA lyase [K01640; EC 4.1.3.4]
  mcr (SGRAN_1084): Carnitine dehydratase [K01796; EC 5.1.99.4]
  mcr2 (SGRAN_2027): Carnitine dehydratase [K01796; EC 5.1.99.4]
  mcr3 (SGRAN_2928): Carnitine dehydratase [K01796; EC 5.1.99.4]
  SGRAN_0497: Acyl-CoA synthetase [K01897; EC 6.2.1.3]
  SGRAN_1376: AMP-dependent synthetase and ligase [K01897; EC 6.2.1.3]
  SGRAN_1585: AMP-dependent synthetase and ligase [K01897; EC 6.2.1.3]
  lcfA (SGRAN_3430): AMP-dependent synthetase [K01897; EC 6.2.1.3]
  SGRAN_3521: Putative fatty-acid--CoA ligase [K01897; EC 6.2.1.3]
  SGRAN_0775: NADH pyrophosphatase [K03426; EC 3.6.1.22]
  katA (SGRAN_1658): Catalase [K03781; EC 1.11.1.6]
  katA2 (SGRAN_1770): Catalase [K03781; EC 1.11.1.6]
  katA3 (SGRAN_2521): Catalase [K03781; EC 1.11.1.6]
  sodB (SGRAN_1121): Superoxide dismutase Fe [K04564; EC 1.15.1.1]
  sodC (SGRAN_3991): Superoxide dismutase Cu-Zn [K04565; EC 1.15.1.1]
